Organism: Methylobacterium nodulans ORS 2060. Proteins placed by automatic annotation (unreviewed entries).

Sub-pathway: 5-phospho-alpha-D-ribose 1-diphosphate from D-ribose 5-phosphate (route I)
Step 1 of 1: ribose-phosphate diphosphokinase (EC 2.7.6.1). Genes: prs (Mnod_6610, B8IEN5)
  D-ribose 5-phosphate + ATP = 5-phospho-alpha-D-ribose 1-diphosphate + AMP + H(+) [RHEA:15609]

Sub-pathway: 5-phospho-alpha-D-ribose 1-diphosphate from D-ribose 5-phosphate (route II)
Step 3 of 3: ribose 1,5-bisphosphate phosphokinase (EC 2.7.4.23). Genes: phnN (Mnod_4214, B8IV32)
  alpha-D-ribose 1,5-bisphosphate + ATP = 5-phospho-alpha-D-ribose 1-diphosphate + ADP [RHEA:20109]

Pathway: 5-phospho-alpha-D-ribose 1-diphosphate biosynthesis (metabolic intermediate biosynthesis) in Methylobacterium nodulans ORS 2060.
